Organism: Homo sapiens
Category: Metabolite Pathway / Metabolic

Summary
octadec-6-enoylcarnitine is an acylcarnitine. The general role of acylcarnitines is to transport acyl-groups, organic acids and fatty acids, from the cytoplasm into the mitochondria so that they can be broken down to produce energy. As part of this process, octadec-6-enoic acid is first transported into the cell via the long-chain fatty acid transport protein 1 (FATP1). Once inside the cell it undergoes a reaction to form an acyl-CoA derivative called octadec-6-enoyl-CoA. This reaction is facilitated by the long-chain fatty-acid CoA ligase 1 protein, which adds a CoA moiety to appropriate acyl groups. Many acyl-CoA groups will then further react with other zwitterionic compounds such as carnitine (to form acylcarnitines) and amino acids (to form acyl amides). The carnitine needed to form acylcarnitines inside the cell is transported into the cell by the organic cation/carnitine transporter 2. In forming an acylcarnitine derivative, octadec-6-enoyl-CoA reacts with L-carnitine to form octadec-6-enoylcarnitine. This reaction is catalyzed by carnitine O-palmitoyltransferase. This enzyme resides in the mitochondrial outer membrane. While this reaction takes place, the octadec-6-enoylcarnitine is moved into the mitochondrial intermembrane space. Following the reaction, the newly synthesized acylcarnitine is transported into the mitochondrial matrix by a mitochondrial carnitine/acylcarnitine carrier protein found in the mitochondrial inner membrane. Once in the matrix, octadec-6-enoylcarnitine can react with the carnitine O-palmitoyltransferase 2 enzyme found in the mitochondrial inner membrane to once again form octadec-6-enoyl-CoA and L-carnitine. octadec-6-enoyl-CoA then enters into the mitochondrial beta-oxidation pathway to form aceytl-CoA. Acetyl-CoA can go on to enter the TCA cycle, or it can react with L-carnitine to form L-acetylcarnitine in a reaction catalyzed by Carnitine O-acetyltransferase. This reaction can occur in both directions, and L-acetylcarnitine and CoA can react to form acetyl-CoA and L-carnitine in certain circumstances. Finally, acetyl-CoA in the cytosol can be catalyzed by acetyl-CoA carboxylase 1 to form malonyl-CoA, which inhibits the action of carnitine O-palmitoyltransferase 1, thereby preventing octadec-6-enoylcarnitine from forming and thereby preventing it from being transported into the mitochondria.

Reactions among these elements
1. Malonyl-CoA => Acetyl-CoA + Carbon dioxide; enzyme: Malonyl-CoA decarboxylase, mitochondrial (MLYCD)
2. Acetyl-CoA + L-Carnitine <=> L-Acetylcarnitine + Coenzyme A; enzyme: Carnitine O-acetyltransferase (CRAT)
3. L-Acetylcarnitine + L-Carnitine => Acetyl-CoA + Coenzyme A; enzyme: Carnitine O-acetyltransferase (CRAT)
4. Acetyl-CoA => Malonyl-CoA; enzyme: Acetyl-CoA carboxylase 1 (ACACA)

Proteins
Carnitine O-palmitoyltransferase 1, liver isoform (CPT1A, P50416); Long-chain fatty acid transport protein 1 (SLC27A1, Q6PCB7); Mitochondrial carnitine/acylcarnitine carrier protein (SLC25A20, O43772); Long-chain-fatty-acid--CoA ligase 1 (ACSL1, P33121); Acetyl-CoA carboxylase 1 (ACACA, Q13085); Malonyl-CoA decarboxylase, mitochondrial (MLYCD, O95822); Carnitine O-palmitoyltransferase 2, mitochondrial (CPT2, P23786); Carnitine O-acetyltransferase (CRAT, P43155); Transporter

Genes in the diagram
SLC22A5

Compounds and other labels in the diagram
Acetyl-CoA; Adenosine monophosphate; Adenosine triphosphate; Biotin; Carbon dioxide; Coenzyme A; Fatty Acids; L-Acetylcarnitine; L-Carnitine; Magnesium; Malonyl-CoA; Manganese; Pyrophosphate

References
PMID 1607358, PMID 8584017, PMID 14702039, PMID 12189492, PMID 7892212

Pathway: Acylcarnitine octadec-6-enoylcarnitine (SMP0124320, PW125776)